AGORA2 Bacteroides fragilis ERR1022457: ROS detoxification
Organism: Bacteroides fragilis ERR1022457
3 reactions and 9 genes.

- 2 H+ + 2 superoxide => Hydrogen peroxide + O2 in the cytosol. Superoxide Dismutase (EC 1.15.1.1), encoded by ERR1022457.contigs.RAST.CDS.5207. KEGG R00275; MetaNetX MNXR104498.
- Hydrogen peroxide + Reduced thioredoxin => 2 H2O + Oxidized thioredoxin in the cytosol. hydrogen peroxide reductase (thioredoxin) (EC 1.11.1.7), encoded by ERR1022457.contigs.RAST.CDS.2995 or ERR1022457.contigs.RAST.CDS.2216 or ERR1022457.contigs.RAST.CDS.5216 or ERR1022457.contigs.RAST.CDS.4331 or ERR1022457.contigs.RAST.CDS.2873 or ERR1022457.contigs.RAST.CDS.4960 or ERR1022457.contigs.RAST.CDS.1186. MetaNetX MNXR84323.
- 2 Hydrogen peroxide => 2 H2O + O2 in the cytosol. Hydrogen-Peroxide:Hydrogen-Peroxide Oxidoreductase Ec:1.11.1.6, encoded by ERR1022457.contigs.RAST.CDS.1275. MetaNetX MNXR1045.

Genes: ERR1022457.contigs.RAST.CDS.5207, ERR1022457.contigs.RAST.CDS.2995, ERR1022457.contigs.RAST.CDS.2216, ERR1022457.contigs.RAST.CDS.5216, ERR1022457.contigs.RAST.CDS.4331, ERR1022457.contigs.RAST.CDS.2873, ERR1022457.contigs.RAST.CDS.4960, ERR1022457.contigs.RAST.CDS.1186, ERR1022457.contigs.RAST.CDS.1275